Fatty acid degradation in Brugia malayi
Subsystem of Path2Models BMID000000141115, a genome-scale metabolic model of Brugia malayi. It holds 33 reactions and 18 genes.
The model assigns no subsystems; reactions are grouped by the KEGG pathway of their KEGG reaction, so a group may be only a fragment of its pathway. Arrows are two-way because the pipeline did not curate directions.

1. myristoyl-CoA:acetylCoA C-myristoyltransferase, EC 2.3.1.155, 2.3.1.16, 2.3.1.9
   CoA + 3-oxopalmitoyl-CoA(4-) ⇌ acetyl-CoA(4-) + myristoyl-CoA(4-)  (intracellular)
   Genes: Bm1745 [Bm1_45005]

2. Lauroyl-CoA:acetyl-CoA C-acyltransferase, EC 2.3.1.155, 2.3.1.16, 2.3.1.9
   CoA + 3-oxotetradecanoyl-CoA ⇌ acetyl-CoA(4-) + lauroyl-CoA(4-)  (intracellular)
   Genes: Bm1745 [Bm1_45005]

3. Decanoyl-CoA:acetyl-CoA C-acyltransferase, EC 2.3.1.155, 2.3.1.16, 2.3.1.9
   CoA + 3-oxolauroyl-CoA ⇌ acetyl-CoA(4-) + decanoyl-CoA  (intracellular)
   Genes: Bm1745 [Bm1_45005]

4. Octanoyl-CoA:acetyl-CoA C-acyltransferase, EC 2.3.1.155, 2.3.1.16, 2.3.1.9
   CoA + 3-oxodecanoyl-CoA ⇌ acetyl-CoA(4-) + octanoyl-CoA(4-)  (intracellular)
   Genes: Bm1745 [Bm1_45005]

5. Hexanoyl-CoA:acetyl-CoA C-acyltransferase, EC 2.3.1.155, 2.3.1.16, 2.3.1.9
   CoA + 3-oxooctanoyl-CoA ⇌ acetyl-CoA(4-) + hexanoyl-CoA  (intracellular)
   Genes: Bm1745 [Bm1_45005]

6. butanoyl-CoA:acetyl-CoA C-butanoyltransferase, EC 2.3.1.155, 2.3.1.16, 2.3.1.9
   CoA + 3-oxohexanoyl-CoA ⇌ acetyl-CoA(4-) + butanoyl-CoA  (intracellular)
   Genes: Bm1745 [Bm1_45005] or Bm13843 [Bm1_21865]

7. Acetyl-CoA:acetyl-CoA C-acetyltransferase, EC 2.3.1.16, 2.3.1.9
   CoA + acetoacetyl-CoA(4-) ⇌ 2 acetyl-CoA(4-)  (intracellular)
   Genes: Bm13843 [Bm1_21865]

8. Butanoyl-CoA:oxygen 2-oxidoreductase, EC 1.3.3.6, 1.3.8.1, 1.3.8.7, 1.3.99.-, 1.3.99.2, 1.3.99.3
   H(+) + crotonoyl-CoA(4-) + FADH2 ⇌ H(+) + butanoyl-CoA + FAD  (intracellular)
   Genes: Bm2260 [Bm1_33775] or Bm4601 [Bm1_15615]

9. Hexanoyl-CoA:(acceptor) 2,3-oxidoreductase, EC 1.3.3.6, 1.3.8.1, 1.3.8.7, 1.3.8.8, 1.3.99.-, 1.3.99.13, 1.3.99.2, 1.3.99.3
   H(+) + FADH2 + trans-hex-2-enoyl-CoA ⇌ H(+) + hexanoyl-CoA + FAD  (intracellular)
   Genes: Bm2260 [Bm1_33775] or Bm4601 [Bm1_15615] or Bm13654 [Bm1_31850]

10. Octanoyl-CoA:oxygen 2-oxidoreductase, EC 1.3.3.6, 1.3.8.7, 1.3.8.8, 1.3.99.-, 1.3.99.13, 1.3.99.3
   H(+) + octanoyl-CoA(4-) + FAD ⇌ H(+) + FADH2 + trans-oct-2-enoyl-CoA  (intracellular)
   Genes: Bm2260 [Bm1_33775] or Bm4601 [Bm1_15615] or Bm13654 [Bm1_31850]

11. (S)-Hydroxyoctanoyl-CoA hydro-lyase, EC 4.2.1.17, 4.2.1.74
   H2O + trans-oct-2-enoyl-CoA ⇌ (S)-3-hydroxyoctanoyl-CoA  (intracellular)
   Genes: Bm5593 [Bm1_30520] or Bm2467 [Bm1_51120]

12. (S)-hydroxyoctanoyl-CoA:NAD+ oxidoreductase, EC 1.1.1.211, 1.1.1.35
   H(+) + NADH(2-) + 3-oxooctanoyl-CoA ⇌ (S)-3-hydroxyoctanoyl-CoA + NAD(+)  (intracellular)
   Genes: Bm2467 [Bm1_51120] or Bm1 [Bm1_14640] or Bm1730 [Bm1_21570]

13. (S)-3-Hydroxyhexadecanoyl-CoA:NAD+ oxidoreductase, EC 1.1.1.211, 1.1.1.35
   H(+) + NADH(2-) + 3-oxopalmitoyl-CoA(4-) ⇌ NAD(+) + (S)-3-hydroxypalmitoyl-CoA  (intracellular)
   Genes: Bm2467 [Bm1_51120] or Bm1 [Bm1_14640] or Bm1730 [Bm1_21570]

14. (S)-3-Hydroxyhexadecanoyl-CoA hydro-lyase, EC 4.2.1.17, 4.2.1.74
   H2O + (E)-hexadec-2-enoyl-CoA ⇌ (S)-3-hydroxypalmitoyl-CoA  (intracellular)
   Genes: Bm5593 [Bm1_30520] or Bm2467 [Bm1_51120]

15. (S)-3-Hydroxytetradecanoyl-CoA:NAD+ oxidoreductase, EC 1.1.1.211, 1.1.1.35
   H(+) + NADH(2-) + 3-oxotetradecanoyl-CoA ⇌ (S)-3-hydroxytetradecanoyl-CoA + NAD(+)  (intracellular)
   Genes: Bm2467 [Bm1_51120] or Bm1 [Bm1_14640] or Bm1730 [Bm1_21570]

16. (S)-3-Hydroxytetradecanoyl-CoA hydro-lyase, EC 4.2.1.17, 4.2.1.74
   H2O + trans-tetradec-2-enoyl-CoA ⇌ (S)-3-hydroxytetradecanoyl-CoA  (intracellular)
   Genes: Bm5593 [Bm1_30520] or Bm2467 [Bm1_51120]

17. (S)-3-hydroxydodecanoyl-CoA:NAD+ oxidoreductase, EC 1.1.1.211, 1.1.1.35
   H(+) + NADH(2-) + 3-oxolauroyl-CoA ⇌ (S)-3-hydroxylauroyl-CoA + NAD(+)  (intracellular)
   Genes: Bm2467 [Bm1_51120] or Bm1 [Bm1_14640] or Bm1730 [Bm1_21570]

18. (S)-3-Hydroxydodecanoyl-CoA hydro-lyase, EC 4.2.1.17, 4.2.1.74
   H2O + trans-dodec-2-enoyl-CoA(4-) ⇌ (S)-3-hydroxylauroyl-CoA  (intracellular)
   Genes: Bm5593 [Bm1_30520] or Bm2467 [Bm1_51120]

19. (S)-hydroxydecanoyl-CoA:NAD+ oxidoreductase, EC 1.1.1.211, 1.1.1.35
   H(+) + NADH(2-) + 3-oxodecanoyl-CoA ⇌ (S)-3-hydroxydecanoyl-CoA + NAD(+)  (intracellular)
   Genes: Bm2467 [Bm1_51120] or Bm1 [Bm1_14640] or Bm1730 [Bm1_21570]

20. (S)-Hydroxydecanoyl-CoA hydro-lyase, EC 4.2.1.17, 4.2.1.74
   H2O + trans-dec-2-enoyl-CoA ⇌ (S)-3-hydroxydecanoyl-CoA  (intracellular)
   Genes: Bm5593 [Bm1_30520] or Bm2467 [Bm1_51120]

21. (S)-hydroxyhexanoyl-CoA:NAD+ oxidoreductase, EC 1.1.1.211, 1.1.1.35
   H(+) + NADH(2-) + 3-oxohexanoyl-CoA ⇌ (S)-3-hydroxyhexanoyl-CoA + NAD(+)  (intracellular)
   Genes: Bm2467 [Bm1_51120] or Bm1 [Bm1_14640] or Bm1730 [Bm1_21570]

22. (S)-Hydroxyhexanoyl-CoA hydro-lyase, EC 4.2.1.-, 4.2.1.17, 4.2.1.74
   H2O + trans-hex-2-enoyl-CoA ⇌ (S)-3-hydroxyhexanoyl-CoA  (intracellular)
   Genes: Bm5593 [Bm1_30520] or Bm2467 [Bm1_51120]

23. (S)-3-Hydroxybutanoyl-CoA:NAD+ oxidoreductase, EC 1.1.1.157, 1.1.1.211, 1.1.1.35
   H(+) + NADH(2-) + acetoacetyl-CoA(4-) ⇌ (S)-3-hydroxybutanoyl-CoA(4-) + NAD(+)  (intracellular)
   Genes: Bm1 [Bm1_14640] or Bm1730 [Bm1_21570]

24. (S)-3-Hydroxybutanoyl-CoA hydro-lyase, EC 4.2.1.-, 4.2.1.116, 4.2.1.17, 4.2.1.55
   H2O + crotonoyl-CoA(4-) ⇌ (S)-3-hydroxybutanoyl-CoA(4-)  (intracellular)
   Genes: Bm5593 [Bm1_30520] or Bm2467 [Bm1_51120]

25. primary_alcohol:NAD+ oxidoreductase, EC 1.1.1.1, 1.1.1.71
   H(+) + NADH(2-) + aldehyde ⇌ NAD(+) + a primary alcohol  (intracellular)
   Genes: Bm4674 [Bm1_52445]

26. Aldehyde:NAD+ oxidoreductase, EC 1.2.1.3, 1.2.1.5
   H2O + aldehyde + NAD(+) ⇌ 2 H(+) + NADH(2-) + fatty acid anion  (intracellular)
   Genes: Bm5599 [Bm1_51685]

27. Decanoyl-CoA:(acceptor) 2,3-oxidoreductase, EC 1.3.3.6, 1.3.8.7, 1.3.8.8, 1.3.99.-, 1.3.99.13, 1.3.99.3
   H(+) + FADH2 + trans-dec-2-enoyl-CoA ⇌ H(+) + decanoyl-CoA + FAD  (intracellular)
   Genes: Bm2260 [Bm1_33775] or Bm4601 [Bm1_15615] or Bm13654 [Bm1_31850]

28. Lauroyl-CoA:(acceptor) 2,3-oxidoreductase, EC 1.3.3.6, 1.3.8.7, 1.3.8.8, 1.3.99.-, 1.3.99.13, 1.3.99.3
   H(+) + lauroyl-CoA(4-) + FAD ⇌ H(+) + FADH2 + trans-dodec-2-enoyl-CoA(4-)  (intracellular)
   Genes: Bm2260 [Bm1_33775] or Bm4601 [Bm1_15615] or Bm13654 [Bm1_31850]

29. Tetradecanoyl-CoA:(acceptor) 2,3-oxidoreductase, EC 1.3.3.6, 1.3.8.7, 1.3.8.8, 1.3.8.9, 1.3.99.-, 1.3.99.13, 1.3.99.3
   H(+) + myristoyl-CoA(4-) + FAD ⇌ H(+) + FADH2 + trans-tetradec-2-enoyl-CoA  (intracellular)
   Genes: Bm2260 [Bm1_33775] or Bm4601 [Bm1_15615] or Bma-acdh-12 [Bm1_24055] or Bm13654 [Bm1_31850]

30. cis,cis-3,6-Dodecadienoyl-CoA delta3-cis-delta2-trans-isomerase, EC 5.3.3.8
   trans,cis-Lauro-2,6-dienoyl-CoA ⇌ cis,cis-3,6-Dodecadienoyl-CoA  (intracellular)
   Genes: Bm5258 [Bm1_17680]

31. Palmitoyl-CoA:oxygen 2-oxidoreductase, EC 1.3.3.6, 1.3.8.7, 1.3.8.8, 1.3.8.9, 1.3.99.-, 1.3.99.13, 1.3.99.3
   H(+) + palmitoyl-CoA + FAD ⇌ H(+) + FADH2 + (E)-hexadec-2-enoyl-CoA  (intracellular)
   Genes: Bm2260 [Bm1_33775] or Bm4601 [Bm1_15615] or Bma-acdh-12 [Bm1_24055] or Bm13654 [Bm1_31850]

32. Palmitate:CoA ligase (AMP-forming), EC 6.2.1.12, 6.2.1.3
   diphosphate(3-) + AMP + palmitoyl-CoA ⇌ palmitate + CoA + ATP  (intracellular)
   Genes: Bma-acs-4.1 [Bm1_23980] or Bma-acs-4.2 [Bm1_47395] or Bma-ppt-1 [Bm1_51565]

33. Palmitoyl-CoA:L-carnitine O-palmitoyltransferase, EC 2.3.1.21
   (R)-carnitine + palmitoyl-CoA ⇌ CoA + (S)-palmitoylcarnitine  (intracellular)
   Genes: Bma-cpt-1 [Bm1_02015] or Bma-cpt-2 [Bm1_19470]